Organism: Roseovarius gaetbuli. Proteins placed by automatic annotation (unreviewed entries).

Other members. Genes: lspA (ROG8370_02077, A0A1X6ZCV5)

Pathway: lipoprotein biosynthesis (signal peptide cleavage) (protein modification) in Roseovarius gaetbuli.
